Gibberellin signaling

Organism: Malus domestica
Source: Plant Reactome R-MDO-5679411; GO: gibberellin mediated signaling pathway (GO:0010476)

Inferred computationally, by protein orthology, from the curated rice pathway; names of forms and residue numbers follow that pathway's proteins.

Part of: Hormone signaling, transport, and metabolism

Steps (the source gives no order; links and order are inferred where one step's product is used by another):

(1) GID1 binds GA4
Reaction: GA4 [cytosol] + Homologues of GID1 (LOC_Os05g33730) [cytosol] -> GA-GID1 complex [nucleoplasm]
Where:
  GA4 = gibberellin A4
  Homologues of GID1 (LOC_Os05g33730) = any of GID1a, MD07G0036500, GID1d, GID1c, GID1b
  GA-GID1 complex = complex of GA4, Homologues of GID1 (LOC_Os05g33730)
Leads to: step 3, step 2

(2) Transport of GA-GID1 complex to nucleus
Reaction: GA-GID1 complex -> GA-GID1 complex
Compartment: nucleoplasm
Leads to: step 3

(3) GA-GID1 complex binds SLR1/DELLA like
Reaction: GA-GID1 complex + Homologues of SLR1 -> GID1-GA-DELLA complex
Compartment: nucleoplasm
Where:
  Homologues of SLR1 = any of LOC114821933, LOC114820341
  GID1-GA-DELLA complex = complex of GA-GID1 complex, Homologues of SLR1

(4) GID1-GA-DELLA/SLR1/GID2 polyubiquitination and degradation
Reaction: GID1-GA-DELLA/SLR1/ GID2 [nucleoplasm] -> polyubquitination and proteosomal degradation of DELLA/SLR1
Where:
  GID1-GA-DELLA/SLR1/ GID2 = complex of GID1-GA-DELLA complex, Ghost homologue of GID 2 (LOC_Os02g36974)

(5) IDD-like-regulated transcription
Reaction: IDD like -> IDD induced transcription
Compartment: nucleoplasm
Activators (+): Homologues of SLR1
Where:
  IDD like = any of Homologues of IDD like (LOC_Os01g09850), Homologues of IDD like (LOC_Os01g14010), Homologues of IDD like (LOC_Os04g47860), Homologues of IDD like (LOC_Os08g36390)
  Homologues of IDD like (LOC_Os01g09850) = any of LOC103401783, MD09G0167400
  Homologues of IDD like (LOC_Os01g14010) = any of LOC103440426, LOC114826446
  Homologues of IDD like (LOC_Os04g47860) = any of LOC103403455, MD13G0011700, MD13G0011800, MD16G0008800
  Homologues of IDD like (LOC_Os08g36390) = any of LOC103455661, LOC103451514, LOC103403478, LOC103438273

(6) PIF-like-regulated transcription
Reaction: Homologues of PIF like (LOC_Os03g56950) -> PIF regulated transcription
Compartment: nucleoplasm
Where:
  Homologues of PIF like (LOC_Os03g56950) = any of LOC103411497, LOC103405139

(7) BZR/BES-regulated transcription
Reaction: BZR/BES -> BZR regulated transcription
Compartment: nucleoplasm
Inhibitors (-): Homologues of SLR1
Where:
  BZR/BES = any of Homologues of BES like (LOC_Os07g39220), Homologues of BZR1 (LOC_Os01g10610)
  Homologues of BES like (LOC_Os07g39220) = any of LOC103440513, LOC103440434, LOC114821340
  Homologues of BZR1 (LOC_Os01g10610) = any of LOC103443962, LOC103448795

Participating genes (26): GID1a, GID1b, GID1c, GID1d, LOC103401783, LOC103403455, LOC103403478, LOC103405139, LOC103411497, LOC103438273, LOC103440426, LOC103440434, LOC103440513, LOC103443962, LOC103448795, LOC103451514, LOC103455661, LOC114820341, LOC114821340, LOC114821933, LOC114826446, MD07G0036500, MD09G0167400, MD13G0011700, MD13G0011800, MD16G0008800